# Secondary metabolism > phenolics > flavonoid biosynthesis > flavonol glycosides > flavonol-3-O-glycoside rhamnosyltransferase

Organism: Lotus japonicus
Source: MapMan bin assignment (MapMan store resource 543)

Genes assigned to this bin (2):
- lotjagi3g1v0098300
- lotjagi2g1v0290000_lc

Identifier: 9.2.2.7.3
Parent bin: Secondary metabolism > phenolics > flavonoid biosynthesis > flavonol glycosides
